Tryptophan metabolism - Rhopilema esculentum
KEGG pathway res00380
Organism: Rhopilema esculentum (Eukaryotes > Animals > other Eumetazoa > Cnidarians)
The steps and any description are KEGG's general ones. This genome's genes are matched to them by orthology.
Only part of this genome's gene assignments is listed here.
Class: Metabolism > Amino acid metabolism

Tryptophan metabolism, tryptophan => kynurenine => 2-aminomuconate (module M00038, complete in this genome)
1. L-Tryptophan => L-Formylkynurenine. L-Tryptophan + Oxygen <=> L-Formylkynurenine (R00678, EC 1.13.11.11, 1.13.11.52). Catalysed by tryptophan 2,3-dioxygenase: 135686198; indoleamine 2,3-dioxygenase: 135690249.
2. L-Formylkynurenine => L-Kynurenine. L-Formylkynurenine + H2O <=> Formate + L-Kynurenine (R01959, EC 3.5.1.9). Catalysed by arylformamidase: 135693202.
3. L-Kynurenine => 3-Hydroxy-L-kynurenine. L-Kynurenine + Oxygen + NADPH + H+ <=> 3-Hydroxy-L-kynurenine + NADP+ + H2O (R01960, EC 1.14.13.9). Catalysed by kynurenine 3-monooxygenase: 135681273.
4. 3-Hydroxy-L-kynurenine => 3-Hydroxyanthranilate. 3-Hydroxy-L-kynurenine + H2O <=> 3-Hydroxyanthranilate + L-Alanine (R02668, EC 3.7.1.3). Catalysed by kynureninase: 135689697.
5. 3-Hydroxyanthranilate => 2-Amino-3-carboxymuconate semialdehyde. 3-Hydroxyanthranilate + Oxygen <=> 2-Amino-3-carboxymuconate semialdehyde (R02665, EC 1.13.11.6). Catalysed by 3-hydroxyanthranilate 3,4-dioxygenase: 135689083.
6. 2-Amino-3-carboxymuconate semialdehyde => 2-Aminomuconate semialdehyde. 2-Amino-3-carboxymuconate semialdehyde <=> 2-Aminomuconate semialdehyde + CO2 (R04323, EC 4.1.1.45). Catalysed by aminocarboxymuconate-semialdehyde decarboxylase: 135682263.
7. 2-Aminomuconate semialdehyde => 2-Aminomuconate. 2-Aminomuconate semialdehyde + NAD+ + H2O <=> 2-Aminomuconate + H+ + NADH (R03889, EC 1.2.1.32). Catalysed by aminomuconate-semialdehyde dehydrogenase: 135689660.

Further reactions
* 3-Hydroxyanthranilate => Cinnavalininate. 2 3-Hydroxyanthranilate + 4 Oxygen <=> Cinnavalininate + 2 Superoxide + 2 Hydrogen peroxide + 2 H+ (R02670, EC 1.11.1.6). Catalysed by catalase: 135681695.
* Indole-3-acetaldehyde => Indole-3-acetate. Indole-3-acetaldehyde + NAD+ + H2O <=> Indole-3-acetate + NADH + H+ (R02678, EC 1.2.1.3). Catalysed by aldehyde dehydrogenase (NAD+): 135682462, 135683894, 135683895, 135687782, 135687824; aldehyde dehydrogenase family 9 member A1: 135693315; aldehyde dehydrogenase family 7 member A1: 135687624.
* L-Formylkynurenine => Formylanthranilate. L-Formylkynurenine + H2O <=> Formylanthranilate + L-Alanine (R03936, EC 3.7.1.3). Catalysed by kynureninase: 135689697.
* Formylanthranilate => Anthranilate. Formylanthranilate + H2O <=> Formate + Anthranilate (R00988, EC 3.5.1.9). Catalysed by arylformamidase: 135693202.
* L-Kynurenine => Anthranilate. L-Kynurenine + H2O <=> Anthranilate + L-Alanine (R00987, EC 3.7.1.3). Catalysed by kynureninase: 135689697.
* L-Kynurenine => 4-(2-Aminophenyl)-2,4-dioxobutanoate. L-Kynurenine + 2-Oxoglutarate <=> 4-(2-Aminophenyl)-2,4-dioxobutanoate + L-Glutamate (R01956, EC 2.6.1.7). Catalysed by kynurenine---oxoglutarate transaminase / cysteine-S-conjugate beta-lyase / glutamine---phenylpyruvate transaminase: 135694174.
* 3-Hydroxy-L-kynurenine => 4-(2-Amino-3-hydroxyphenyl)-2,4-dioxobutanoate. 3-Hydroxy-L-kynurenine + 2-Oxoglutarate <=> 4-(2-Amino-3-hydroxyphenyl)-2,4-dioxobutanoate + L-Glutamate (R04171, EC 2.6.1.7). Catalysed by kynurenine---oxoglutarate transaminase / cysteine-S-conjugate beta-lyase / glutamine---phenylpyruvate transaminase: 135694174.
* 3-Hydroxykynurenamine => 4,8-Dihydroxyquinoline. 3-Hydroxykynurenamine + Oxygen <=> 4,8-Dihydroxyquinoline + Ammonia + Hydrogen peroxide (R04907, EC 1.4.3.4). Catalysed by monoamine oxidase: 135682505.
* 2-Oxoadipate => Glutaryl-CoA. 2-Oxoadipate + CoA + NAD+ <=> Glutaryl-CoA + CO2 + NADH + H+ (R01933, EC 1.2.1.-). Catalysed by dihydrolipoyl dehydrogenase: 135686661; 2-oxoglutarate dehydrogenase E2 component (dihydrolipoamide succinyltransferase): 135692143; 2-oxoadipate dehydrogenase E1 component: 135683953.
* Glutaryl-CoA => Crotonoyl-CoA. Glutaryl-CoA + Electron-transferring flavoprotein <=> Crotonoyl-CoA + Reduced electron-transferring flavoprotein + CO2 (R02488, EC 1.3.8.6). Catalysed by glutaryl-CoA dehydrogenase: 135695101.
* Crotonoyl-CoA => (S)-3-Hydroxybutanoyl-CoA. (S)-3-Hydroxybutanoyl-CoA <=> Crotonoyl-CoA + H2O (R03026, EC 4.2.1.17). Catalysed by enoyl-CoA hydratase: 135691636; enoyl-CoA hydratase / long-chain 3-hydroxyacyl-CoA dehydrogenase: 135688755.
* (S)-3-Hydroxybutanoyl-CoA => Acetoacetyl-CoA. (S)-3-Hydroxybutanoyl-CoA + NAD+ <=> Acetoacetyl-CoA + NADH + H+ (R01975, EC 1.1.1.35). Catalysed by 3-hydroxyacyl-CoA dehydrogenase: 135693799, 135693800.
* Acetoacetyl-CoA => Acetyl-CoA. 2 Acetyl-CoA <=> CoA + Acetoacetyl-CoA (R00238, EC 2.3.1.9). Catalysed by acetyl-CoA C-acetyltransferase: 135685082, 135685835.
* 5-Hydroxy-L-tryptophan => 5-Hydroxy-N-formylkynurenine. 5-Hydroxy-L-tryptophan + Oxygen <=> 5-Hydroxy-N-formylkynurenine (R02702, EC 1.13.11.52). Catalysed by indoleamine 2,3-dioxygenase: 135690249.
* 5-Hydroxy-N-formylkynurenine => 5-Hydroxykynurenine. 5-Hydroxy-N-formylkynurenine + H2O <=> 5-Hydroxykynurenine + Formate (R04911, EC 3.5.1.9). Catalysed by arylformamidase: 135693202.
* 5-Hydroxykynurenamine => 4,6-Dihydroxyquinoline. 5-Hydroxykynurenamine + H2O + Oxygen <=> 4,6-Dihydroxyquinoline + Ammonia + Hydrogen peroxide + H2O (R04908, EC 1.4.3.4). Catalysed by monoamine oxidase: 135682505.
* Serotonin => 5-Hydroxyindoleacetaldehyde. Serotonin + H2O + Oxygen <=> 5-Hydroxyindoleacetaldehyde + Ammonia + Hydrogen peroxide (R02908, EC 1.4.3.4). Catalysed by monoamine oxidase: 135682505.
* 5-Hydroxyindoleacetaldehyde => 5-Hydroxyindoleacetate. 5-Hydroxyindoleacetaldehyde + NAD+ + H2O <=> 5-Hydroxyindoleacetate + H+ + NADH (R04903, EC 1.2.1.3). Catalysed by aldehyde dehydrogenase (NAD+): 135682462, 135683894, 135683895, 135687782, 135687824; aldehyde dehydrogenase family 9 member A1: 135693315; aldehyde dehydrogenase family 7 member A1: 135687624.
* Serotonin => Formyl-5-hydroxykynurenamine. Serotonin + Oxygen <=> Formyl-5-hydroxykynurenamine (R02909, EC 1.13.11.52). Catalysed by indoleamine 2,3-dioxygenase: 135690249.
* Melatonin => Formyl-N-acetyl-5-methoxykynurenamine. Melatonin + Oxygen <=> Formyl-N-acetyl-5-methoxykynurenamine (R03628, EC 1.13.11.52). Catalysed by indoleamine 2,3-dioxygenase: 135690249.
* Tryptamine => Indole-3-acetaldehyde. Tryptamine + H2O + Oxygen <=> Indole-3-acetaldehyde + Ammonia + Hydrogen peroxide (R02173, EC 1.4.3.22, 1.4.3.4). Catalysed by monoamine oxidase: 135682505; diamine oxidase: 135692230, 135693617, 135693686.

Modules complete in this genome
* Tryptophan metabolism, tryptophan => kynurenine => 2-aminomuconate (M00038)
* NAD biosynthesis, tryptophan => quinolinate => NAD (M00912)
